Pentose phosphate pathway in Mandrillus leucophaeus

Class: Carbohydrate degradation. Proteins placed by automatic annotation (unreviewed entries).

Sub-pathway: D-glyceraldehyde 3-phosphate and beta-D-fructose 6-phosphate from D-ribose 5-phosphate and D-xylulose 5-phosphate (non-oxidative stage)
Step 2 of 3: transaldolase (EC 2.2.1.2). Genes: ENSMLEG00000039154.1 (A0A2K5ZQB7)
  D-sedoheptulose 7-phosphate + D-glyceraldehyde 3-phosphate = D-erythrose 4-phosphate + beta-D-fructose 6-phosphate [RHEA:17053]

Sub-pathway: D-ribulose 5-phosphate from D-glucose 6-phosphate (oxidative stage)
Step 1 of 3: glucose-6-phosphate dehydrogenase (NADP(+)) (EC 1.1.1.49); glucose-6-phosphate dehydrogenase [NAD(P)(+)] (EC 1.1.1.363). Genes: ENSMLEG00000040869.1 (A0A2K5ZZY7)
  D-glucose 6-phosphate + NADP(+) = 6-phospho-D-glucono-1,5-lactone + NADPH + H(+) [RHEA:15841]
Step 2 of 3: 6-phosphogluconolactonase (EC 3.1.1.31). Genes: ENSMLEG00000039926.1 (A0A2K5ZUF5)
  6-phospho-D-glucono-1,5-lactone + H2O = 6-phospho-D-gluconate + H(+) [RHEA:12556]
Step 2 of 3: 6-phosphogluconolactonase (EC 3.1.1.31); glucose-6-phosphate dehydrogenase (NADP(+)) (EC 1.1.1.49); glucose-6-phosphate dehydrogenase [NAD(P)(+)] (EC 1.1.1.363); glucose 1-dehydrogenase [NAD(P)(+)] (EC 1.1.1.47). Genes: ENSMLEG00000004886.1 (A0A2K5XD39)
  6-phospho-D-glucono-1,5-lactone + H2O = 6-phospho-D-gluconate + H(+) [RHEA:12556]
  D-glucose 6-phosphate + NADP(+) = 6-phospho-D-glucono-1,5-lactone + NADPH + H(+) [RHEA:15841]
  D-glucose 6-phosphate + NAD(+) = 6-phospho-D-glucono-1,5-lactone + NADH + H(+) [RHEA:38215]
  D-galactose 6-phosphate + NAD(+) = 6-phospho-D-galactono-1,5-lactone + NADH + H(+) [RHEA:62076]
  2-deoxy-D-glucose 6-phosphate + NAD(+) = 2-deoxy-6-phospho-D-glucono-1,5-lactone + NADH + H(+) [RHEA:62064]
  D-glucose + NADP(+) = D-glucono-1,5-lactone + NADPH + H(+) [RHEA:14405]
  D-glucose + NAD(+) = D-glucono-1,5-lactone + NADH + H(+) [RHEA:14293]
  D-galactose 6-phosphate + NADP(+) = 6-phospho-D-galactono-1,5-lactone + NADPH + H(+) [RHEA:62072]
  D-glucosamine 6-phosphate + NADP(+) = 2-amino-2-deoxy-6-phospho-D-glucono-1,5-lactone + NADPH + 2 H(+) [RHEA:62088]
  2-deoxy-D-glucose 6-phosphate + NADP(+) = 2-deoxy-6-phospho-D-glucono-1,5-lactone + NADPH + H(+) [RHEA:62068]
  D-glucose 6-sulfate + NADP(+) = 6-sulfo-D-glucono-1,5-lactone + NADPH + H(+) [RHEA:62080]
Step 3 of 3: phosphogluconate dehydrogenase (NADP(+)-dependent, decarboxylating) (EC 1.1.1.44). Genes: ENSMLEG00000032493.1 (A0A2K5YM34)
  6-phospho-D-gluconate + NADP(+) = D-ribulose 5-phosphate + CO2 + NADPH [RHEA:10116]

Not placed at a step:
Other members. Genes: ENSMLEG00000005377.1 (A0A2K5XDK2)
